Organism: Capsicum annuum
Source: MapMan bin assignment (PLAZA 5.0)

Genes assigned to this bin (5):
CAN.G1141.4, CAN.G1141.5, CAN.G1622.2, CAN.G637.70, CAN.G852.6

MapMan bin: Amino acid metabolism > degradation > aromatic amino acid > aromatic amino acid decarboxylase
Identifier: 4.2.8.3
Parent bin: Amino acid metabolism > degradation > aromatic amino acid
